Organism: Eragrostis curvula
Source: MapMan bin assignment (PLAZA 5.0)

Genes assigned to this bin (17):
EJB05_05274, EJB05_05275, EJB05_06125, EJB05_06309, EJB05_08766, EJB05_09722, EJB05_21270, EJB05_33075, EJB05_33430, EJB05_35970, EJB05_35972, EJB05_35993, EJB05_35994, EJB05_39313, EJB05_41296, EJB05_52488, EJB05_52494

MapMan bin: Solute transport > carrier-mediated transport > ZIP family > metal cation transporter (ZIP)
Identifier: 24.2.11.1
Parent bin: Solute transport > carrier-mediated transport > ZIP family
